AGORA2 Bacteroides neonati MS4: CoA synthesis
Organism: Bacteroides neonati MS4
10 reactions and 8 genes.

- apoprotein + Coenzyme A → acyl carrier protein + proton + adenosine 3,5-bismonophosphate(4-) in the cytosol. acyl-carrier protein synthase (EC 2.7.8.7), no gene assigned.
- 3-methyl-2-oxobutanoate + Water + 5,10-Methylenetetrahydrofolate → 2-Dehydropantoate + 5,6,7,8-Tetrahydrofolate in the cytosol. 3-methyl-2-oxobutanoate hydroxymethyltransferase (EC 2.1.2.11), encoded by TY03_RS12165.
- 2-Dehydropantoate + proton + Nicotinamide adenine dinucleotide phosphate - reduced ⇌ Nicotinamide adenine dinucleotide phosphate + (R)-Pantoate in the cytosol. 2 dehydropantoate 2 reductase (EC 1.1.1.169), encoded by TY03_RS14400 or TY03_RS00580.
- beta-alanine + ATP + (R)-Pantoate → AMP + proton + (R)-Pantothenate + Diphosphate in the cytosol. pantothenate synthase (EC 6.3.2.1), encoded by TY03_RS14820.
- ATP + (R)-Pantothenate → D-4-Phosphopantothenate + ADP + proton in the cytosol. Pantothenate Kinase (EC 2.7.1.33), encoded by TY03_RS06580.
- D-4-Phosphopantothenate + ATP + L-cysteine → N-((R)-4-Phosphopantothenoyl)-L-cysteine + AMP + proton + Diphosphate in the cytosol. Phosphopantothenate-Cysteine Ligase (EC 6.3.2.-, 6.3.2.5), encoded by TY03_RS17755.
- N-((R)-4-Phosphopantothenoyl)-L-cysteine + proton → Carbon dioxide + Pantetheine 4-phosphate in the cytosol. Phosphopantothenoylcysteine Decarboxylase (EC 4.1.1.36), encoded by TY03_RS17755 and TY03_RS17755.
- ATP + proton + Pantetheine 4-phosphate → Dephospho-CoA + Diphosphate in the cytosol. Phosphopantetheine Adenylyltransferase (Ec 2.7.7.3), encoded by TY03_RS00765.
- ATP + Dephospho-CoA → ADP + Coenzyme A + proton in the cytosol. Dephospho Coenzyme A Kinase (EC 2.7.1.24), encoded by TY03_RS05565.
- D-4-Phosphopantothenate + CTP + L-cysteine → N-((R)-4-Phosphopantothenoyl)-L-cysteine + CMP + proton + Diphosphate in the cytosol. (R)-4-Phosphopantothenate:L-Cysteine Ligase Ec:6.3.2.5, encoded by TY03_RS17755.